A KEGG organism pathway
Organism: Methylotenera mobilis (Prokaryotes > Bacteria > Betaproteobacteria > Methylotenera)
The steps and any description are KEGG's general ones. This genome's genes are matched to them by orthology.

[Reactions]
- Trinitrotoluene => 4-Hydroxylamino-2,6-dinitrotoluene. Trinitrotoluene + 2 NADPH + 2 H+ <=> 4-Hydroxylamino-2,6-dinitrotoluene + 2 NADP+ + H2O (R08014, EC 1.-.-.-). Catalysed by N-ethylmaleimide reductase: Mmol_0060, Mmol_0063, Mmol_0733.
- Trinitrotoluene => 4-Hydroxylamino-2,6-dinitrotoluene. Trinitrotoluene + 2 NADH + 2 H+ <=> 4-Hydroxylamino-2,6-dinitrotoluene + 2 NAD+ + H2O (R08017, EC 1.-.-.-). Catalysed by N-ethylmaleimide reductase: Mmol_0060, Mmol_0063, Mmol_0733.
- Trinitrotoluene => 2-Hydroxylamino-4,6-dinitrotoluene. Trinitrotoluene + 2 NADH + 2 H+ <=> 2-Hydroxylamino-4,6-dinitrotoluene + 2 NAD+ + H2O (R08042, EC 1.-.-.-). Catalysed by N-ethylmaleimide reductase: Mmol_0060, Mmol_0063, Mmol_0733.

This pathway is Nitrotoluene degradation - Methylotenera mobilis.
KEGG pathway mmb00633
Class: Metabolism > Xenobiotics biodegradation and metabolism
